# One carbon pool by folate - Arachidicoccus soli
KEGG pathway ark00670
Organism: Arachidicoccus soli (Prokaryotes > Bacteria > Bacteroidota > Arachidicoccus)
Genes are placed on KEGG's reference pathway by orthology. The organism may not use every step.
Class: Metabolism > Metabolism of cofactors and vitamins

C1-unit interconversion, prokaryotes (module M00140, partly present)
1. Tetrahydrofolate <=> 5,10-Methylenetetrahydrofolate. 5,10-Methylenetetrahydrofolate + Glycine + H2O <=> Tetrahydrofolate + L-Serine (R00945, EC 2.1.2.1). Catalysed by glycine hydroxymethyltransferase: D6B99_14565.
2. 5,10-Methylenetetrahydrofolate <=> 5,10-Methenyltetrahydrofolate. 5,10-Methylenetetrahydrofolate + NADP+ <=> 5,10-Methenyltetrahydrofolate + NADPH (R01220, EC 1.5.1.5). Catalysed by methylenetetrahydrofolate dehydrogenase (NADP+) / methenyltetrahydrofolate cyclohydrolase: D6B99_14730.
3. 5,10-Methenyltetrahydrofolate <=> 10-Formyltetrahydrofolate. 5,10-Methenyltetrahydrofolate + H2O <=> 10-Formyltetrahydrofolate + H+ (R01655, EC 3.5.4.9). Catalysed by methylenetetrahydrofolate dehydrogenase (NADP+) / methenyltetrahydrofolate cyclohydrolase: D6B99_14730.
4. 10-Formyltetrahydrofolate <=> Tetrahydrofolate. Reaction R00943. No gene is listed for this step.

Further reactions
  5-Methyltetrahydrofolate <=> Tetrahydrofolate. 5-Methyltetrahydrofolate + L-Homocysteine <=> Tetrahydrofolate + L-Methionine (R00946, EC 2.1.1.13). Catalysed by 5-methyltetrahydrofolate--homocysteine methyltransferase: D6B99_13945, D6B99_13950.
  Tetrahydrofolate <=> 5,10-Methylenetetrahydrofolate. [Protein]-S8-aminomethyldihydrolipoyllysine + Tetrahydrofolate <=> Dihydrolipoylprotein + 5,10-Methylenetetrahydrofolate + Ammonia (R04125, EC 2.1.2.10). Catalysed by glycine cleavage system T protein (aminomethyltransferase): gcvT (D6B99_17095).
  5,10-Methylenetetrahydrofolate <=> Dihydrofolate. dUMP + 5,10-Methylenetetrahydrofolate <=> Dihydrofolate + dTMP (R02101, EC 2.1.1.45). Catalysed by thymidylate synthase: D6B99_14440.
  Dihydrofolate <=> Tetrahydrofolate. Tetrahydrofolate + NAD+ <=> Dihydrofolate + NADH + H+ (R00936, EC 1.5.1.3). Catalysed by dihydrofolate reductase: D6B99_14445.
  Dihydrofolate <=> Tetrahydrofolate. Tetrahydrofolate + NADP+ <=> Dihydrofolate + NADPH + H+ (R00939, EC 1.5.1.3). Catalysed by dihydrofolate reductase: D6B99_14445.
  5,10-Methylenetetrahydrofolate => 5-Methyltetrahydrofolate. 5-Methyltetrahydrofolate + NAD+ <=> 5,10-Methylenetetrahydrofolate + NADH + H+ (R07168, EC 1.5.1.54). Catalysed by methylenetetrahydrofolate reductase (NADH): D6B99_16880.
  5,10-Methenyltetrahydrofolate => Folinic acid. Folinic acid <=> 5,10-Methenyltetrahydrofolate + H2O (R02300, EC 2.1.2.10). Catalysed by glycine cleavage system T protein (aminomethyltransferase): gcvT.
  Folinic acid => 5,10-Methenyltetrahydrofolate. ATP + Folinic acid + H+ <=> ADP + Orthophosphate + 5,10-Methenyltetrahydrofolate (R02301, EC 6.3.3.2). Catalysed by 5-formyltetrahydrofolate cyclo-ligase: D6B99_03215.
  5,10-Methenyltetrahydrofolate => Tetrahydrofolate. 5'-Phosphoribosylglycinamide + 5,10-Methenyltetrahydrofolate + H2O <=> 5'-Phosphoribosyl-N-formylglycinamide + Tetrahydrofolate (R04326, EC 2.1.2.2). Catalysed by phosphoribosylglycinamide formyltransferase 1: D6B99_00490.
  10-Formyltetrahydrofolate => Tetrahydrofolate. 10-Formyltetrahydrofolate + H2O <=> Formate + Tetrahydrofolate (R00944, EC 3.5.1.10). Catalysed by formyltetrahydrofolate deformylase: purU (D6B99_16745).
  10-Formyltetrahydrofolate => Tetrahydrofolate. L-Methionyl-tRNA + 10-Formyltetrahydrofolate <=> Tetrahydrofolate + N-Formylmethionyl-tRNA (R03940, EC 2.1.2.9). Catalysed by methionyl-tRNA formyltransferase: D6B99_04610.
  10-Formyltetrahydrofolate <=> Tetrahydrofolate. 10-Formyltetrahydrofolate + 5'-Phosphoribosylglycinamide <=> Tetrahydrofolate + 5'-Phosphoribosyl-N-formylglycinamide (R04325, EC 2.1.2.2). Catalysed by phosphoribosylglycinamide formyltransferase 1: D6B99_00490.
  10-Formyltetrahydrofolate <=> Tetrahydrofolate. 10-Formyltetrahydrofolate + 1-(5'-Phosphoribosyl)-5-amino-4-imidazolecarboxamide <=> Tetrahydrofolate + 1-(5'-Phosphoribosyl)-5-formamido-4-imidazolecarboxamide (R04560, EC 2.1.2.3). Catalysed by phosphoribosylaminoimidazolecarboxamide formyltransferase / IMP cyclohydrolase: purH (D6B99_10015).
  Folate => Tetrahydrofolate. Tetrahydrofolate + 2 NAD+ <=> Folate + 2 NADH + 2 H+ (R00937, EC 1.5.1.3). Catalysed by dihydrofolate reductase: D6B99_14445.
  Folate => Tetrahydrofolate. Tetrahydrofolate + 2 NADP+ <=> Folate + 2 NADPH + 2 H+ (R00940, EC 1.5.1.3). Catalysed by dihydrofolate reductase: D6B99_14445.
  Folate <=> Dihydrofolate. Dihydrofolate + NAD+ <=> Folate + NADH + H+ (R02235, EC 1.5.1.3). Catalysed by dihydrofolate reductase: D6B99_14445.
  Folate <=> Dihydrofolate. Dihydrofolate + NADP+ <=> Folate + NADPH + H+ (R02236, EC 1.5.1.3). Catalysed by dihydrofolate reductase: D6B99_14445.

Modules complete in this genome
  Glycine cleavage system (M00621)
